Butanoate metabolism in Enterococcus faecalis ERR2221313
Subsystem of AGORA2 Enterococcus faecalis ERR2221313, a genome-scale metabolic model of Enterococcus faecalis ERR2221313, version 2.01. It holds 3 reactions and 2 genes.

reaction | equation | compartment | EC | gene rule | PMID
acetolactate decarboxylase | (S)-2-Acetolactate + H+ → (R)-Acetoin + CO2 | cytosol | 4.1.1.5 | ERR2221313.contigs.RAST.CDS.2376 | -
acetoin dehydrogenase complex | (R)-Acetoin + CoA + NAD+ ⇌ Acetaldehyde + Acetyl-CoA + H+ + NADH | cytosol | 2.3.1.190 | - | -
Butyrate kinase, reversible | ATP + Butyrate ⇌ ADP + Butanoyl phosphate | cytosol | 2.7.2.7 | ERR2221313.contigs.RAST.CDS.1704 | -